Organism: Saccharum spontaneum
Source: MapMan bin assignment (PLAZA 5.0)

ATPase component (3):
Sspon.05G0023890-3D Sspon.05G0023890-2C Sspon.05G0023890-1B

MapMan bin: Chromatin organisation > nucleosome remodeling > ETL1 chromatin remodeling complex
Identifier: 12.4.6
Parent bin: Chromatin organisation > nucleosome remodeling
Child terms with annotated genes: Chromatin organisation > nucleosome remodeling > ETL1 chromatin remodeling complex > ATPase component Etl1 (3)
